L-methionine biosynthesis via de novo pathway in Thermosipho africanus TCF52B

Class: Amino-acid biosynthesis. Proteins placed by automatic annotation (unreviewed entries).

Sub-pathway: L-homoserine from L-aspartate
Step 1 of 3: aspartate kinase (EC 2.7.2.4). Genes: THA_175 (B7IF16)
  L-aspartate + ATP = 4-phospho-L-aspartate + ADP [RHEA:23776]

Sub-pathway: L-methionine from L-homocysteine (MetH route)
Step 1 of 1: methionine synthase (EC 2.1.1.13). Genes: THA_1094 (B7IHI6)
  (6S)-5-methyl-5,6,7,8-tetrahydrofolate + L-homocysteine = (6S)-5,6,7,8-tetrahydrofolate + L-methionine [RHEA:11172]
